Coenzyme F420 biosynthesis in Actinosynnema pretiosum

Class: Cofactor biosynthesis. Proteins placed by automatic annotation (unreviewed entries).

Member: phosphoenolpyruvate guanylyltransferase (EC 2.7.7.105). Genes: cofC (CNX65_29505, A0A290ZD57)
  phosphoenolpyruvate + GTP + H(+) = enolpyruvoyl-2-diphospho-5'-guanosine + diphosphate [RHEA:30519]
